Organism: Oryza longistaminata
Source: PlantRegMap
Method: promoter motif matches that lie in conserved elements or pass the FunTFBS conservation filter

Targets with a functional binding site (FunTFBS) (7):
KN538703.1_FG048, KN539043.1_FG013, KN539047.1_FG004, KN539345.1_FG006, KN539644.1_FG002, KN539785.1_FG012, KN541542.1_FG002

Targets with a motif in a conserved element (34):
KN538854.1_FG005, KN542272.1_FG003, KN539295.1_FG002, KN540235.1_FG007, KN538791.1_FG051, KN540587.1_FG007, KN539067.1_FG021, KN538700.1_FG011, KN538690.1_FG003, KN538681.1_FG053, KN539335.1_FG001, KN538829.1_FG030, KN542075.1_FG001, KN538762.1_FG046, KN539560.1_FG010, KN540366.1_FG002, KN539014.1_FG003, KN539446.1_FG004, KN540615.1_FG004, KN540035.1_FG008, KN540971.1_FG003, KN541711.1_FG003, KN538711.1_FG012, KN538742.1_FG015, KN540813.1_FG005,
KN540203.1_FG006, KN539557.1_FG009, KN539051.1_FG004, KN539241.1_FG010, KN538690.1_FG002, KN538702.1_FG114, KN539591.1_FG002, KN539972.1_FG004, KN541515.1_FG001

Regulon: KN539510.1_FG009 targets
